Organism: Trichophyton benhamiae CBS 112371. Proteins placed by automatic annotation (unreviewed entries).

Sub-pathway: D-glucuronate from myo-inositol
Step 1 of 1: inositol oxygenase (EC 1.13.99.1). Genes: ARB_03980 (D4AKF8)
  myo-inositol + O2 = D-glucuronate + H2O + H(+) [RHEA:23696]

Pathway: myo-inositol degradation into D-glucuronate (polyol metabolism) in Trichophyton benhamiae CBS 112371.
